A KEGG organism pathway
Organism: Pseudomonas cucumis (Prokaryotes > Bacteria > other Gammaproteobacteria > Pseudomonas)
The steps and any description are KEGG's general ones. This genome's genes are matched to them by orthology.
Only part of this genome's gene assignments is listed here.

[Reactions]
L-Tyrosine => L-Tyrosyl-tRNA(Tyr). ATP + L-Tyrosine + tRNA(Tyr) <=> AMP + Diphosphate + L-Tyrosyl-tRNA(Tyr) (R02918, EC 6.1.1.1). Catalysed by tyrosyl-tRNA synthetase: tyrS (PSH97_25260).
L-Alanine => L-Alanyl-tRNA. ATP + L-Alanine + tRNA(Ala) <=> AMP + Diphosphate + L-Alanyl-tRNA (R03038, EC 6.1.1.7). Catalysed by alanyl-tRNA synthetase: alaS (PSH97_07185).
L-Arginine => L-Arginyl-tRNA(Arg). ATP + L-Arginine + tRNA(Arg) <=> AMP + Diphosphate + L-Arginyl-tRNA(Arg) (R03646, EC 6.1.1.19). Catalysed by arginyl-tRNA synthetase: argS (PSH97_01865).
L-Asparaginyl-tRNA(Asn) => L-Aspartyl-tRNA(Asn). L-Asparaginyl-tRNA(Asn) + L-Glutamate + Orthophosphate + ADP <=> L-Aspartyl-tRNA(Asn) + L-Glutamine + ATP + H2O (R04212, EC 6.3.5.6). Catalysed by aspartyl-tRNA(Asn)/glutamyl-tRNA(Gln) amidotransferase subunit A: gatA (PSH97_04060); aspartyl-tRNA(Asn)/glutamyl-tRNA(Gln) amidotransferase subunit B: gatB (PSH97_04055); aspartyl-tRNA(Asn)/glutamyl-tRNA(Gln) amidotransferase subunit C: gatC (PSH97_04065).
L-Cysteine => L-Cysteinyl-tRNA(Cys). ATP + L-Cysteine + tRNA(Cys) <=> AMP + Diphosphate + L-Cysteinyl-tRNA(Cys) (R03650, EC 6.1.1.16). Catalysed by cysteinyl-tRNA synthetase: cysS (PSH97_18500).
L-Glutamine => Glutaminyl-tRNA. ATP + L-Glutamine + tRNA(Gln) <=> AMP + Diphosphate + Glutaminyl-tRNA (R03652, EC 6.1.1.18). Catalysed by glutaminyl-tRNA synthetase: PSH97_18505.
Glutaminyl-tRNA => L-Glutamyl-tRNA(Gln). Glutaminyl-tRNA + L-Glutamate + Orthophosphate + ADP <=> L-Glutamyl-tRNA(Gln) + L-Glutamine + ATP + H2O (R03905, EC 6.3.5.7). Catalysed by aspartyl-tRNA(Asn)/glutamyl-tRNA(Gln) amidotransferase subunit A: gatA; aspartyl-tRNA(Asn)/glutamyl-tRNA(Gln) amidotransferase subunit B: gatB; aspartyl-tRNA(Asn)/glutamyl-tRNA(Gln) amidotransferase subunit C: gatC.
Glycine => Glycyl-tRNA(Gly). ATP + Glycine + tRNA(Gly) <=> AMP + Diphosphate + Glycyl-tRNA(Gly) (R03654, EC 6.1.1.14). Catalysed by glycyl-tRNA synthetase alpha chain: glyQ (PSH97_00065); glycyl-tRNA synthetase beta chain: glyS (PSH97_00060).
L-Histidine => L-Histidyl-tRNA(His). ATP + L-Histidine + tRNA(His) <=> AMP + Diphosphate + L-Histidyl-tRNA(His) (R03655, EC 6.1.1.21). Catalysed by histidyl-tRNA synthetase: hisS (PSH97_22595).
L-Isoleucine => L-Isoleucyl-tRNA(Ile). ATP + L-Isoleucine + tRNA(Ile) <=> AMP + Diphosphate + L-Isoleucyl-tRNA(Ile) (R03656, EC 6.1.1.5). Catalysed by isoleucyl-tRNA synthetase: ileS (PSH97_23990).
L-Leucine => L-Leucyl-tRNA. ATP + L-Leucine + tRNA(Leu) <=> AMP + Diphosphate + L-Leucyl-tRNA (R03657, EC 6.1.1.4). Catalysed by leucyl-tRNA synthetase: leuS (PSH97_13120), leuS (PSH97_24455).
L-Lysine => L-Lysyl-tRNA. ATP + L-Lysine + tRNA(Lys) <=> AMP + Diphosphate + L-Lysyl-tRNA (R03658, EC 6.1.1.6). Catalysed by lysyl-tRNA synthetase, class II: lysS (PSH97_05105).
L-Methionine => L-Methionyl-tRNA. ATP + L-Methionine + tRNA(Met) <=> AMP + Diphosphate + L-Methionyl-tRNA (R03659, EC 6.1.1.10). Catalysed by methionyl-tRNA synthetase: metG (PSH97_22105).
L-Methionyl-tRNA + 10-Formyltetrahydrofolate <=> Tetrahydrofolate + N-Formylmethionyl-tRNA (R03940, EC 2.1.2.9). Catalysed by methionyl-tRNA formyltransferase: fmt (PSH97_00095).
L-Phenylalanine => L-Phenylalanyl-tRNA(Phe). ATP + L-Phenylalanine + tRNA(Phe) <=> AMP + Diphosphate + L-Phenylalanyl-tRNA(Phe) (R03660, EC 6.1.1.20). Catalysed by phenylalanyl-tRNA synthetase alpha chain: pheS (PSH97_10190), PSH97_27320; phenylalanyl-tRNA synthetase beta chain: pheT (PSH97_10195).
L-Proline => L-Prolyl-tRNA(Pro). ATP + L-Proline + tRNA(Pro) <=> AMP + Diphosphate + L-Prolyl-tRNA(Pro) (R03661, EC 6.1.1.15). Catalysed by prolyl-tRNA synthetase: PSH97_05800.
L-Serine => L-Seryl-tRNA(Ser). ATP + L-Serine + tRNA(Ser) <=> AMP + Diphosphate + L-Seryl-tRNA(Ser) (R03662, EC 6.1.1.11). Catalysed by seryl-tRNA synthetase: serS (PSH97_10410), serS (PSH97_18280).
L-Threonine => L-Threonyl-tRNA(Thr). ATP + L-Threonine + tRNA(Thr) <=> AMP + Diphosphate + L-Threonyl-tRNA(Thr) (R03663, EC 6.1.1.3). Catalysed by threonyl-tRNA synthetase: thrS (PSH97_10170).
L-Tryptophan => L-Tryptophanyl-tRNA(Trp). ATP + L-Tryptophan + tRNA(Trp) <=> AMP + Diphosphate + L-Tryptophanyl-tRNA(Trp) (R03664, EC 6.1.1.2). Catalysed by tryptophanyl-tRNA synthetase: PSH97_23175.
L-Valine => L-Valyl-tRNA(Val). ATP + L-Valine + tRNA(Val) <=> AMP + Diphosphate + L-Valyl-tRNA(Val) (R03665, EC 6.1.1.9). Catalysed by valyl-tRNA synthetase: PSH97_22980.
L-Aspartate => L-Aspartyl-tRNA(Asp). tRNA(Asp) + L-Aspartate + ATP <=> L-Aspartyl-tRNA(Asp) + Diphosphate + AMP (R05577, EC 6.1.1.12). Catalysed by aspartyl-tRNA synthetase: aspS (PSH97_21520).
L-Glutamate => L-Glutamyl-tRNA(Glu). tRNA(Glu) + L-Glutamate + ATP <=> L-Glutamyl-tRNA(Glu) + Diphosphate + AMP (R05578, EC 6.1.1.17). Catalysed by glutamyl-tRNA synthetase: gltX (PSH97_09865).
L-Serine => L-Seryl-tRNA(Sec). ATP + L-Serine + tRNA(Sec) <=> AMP + Diphosphate + L-Seryl-tRNA(Sec) (R08218, EC 6.1.1.11). Catalysed by seryl-tRNA synthetase: serS.
L-Seryl-tRNA(Sec) => L-Selenocysteinyl-tRNA(Sec). L-Seryl-tRNA(Sec) + Selenophosphoric acid <=> L-Selenocysteinyl-tRNA(Sec) + Orthophosphate (R08219, EC 2.9.1.1). Catalysed by L-seryl-tRNA(Ser) seleniumtransferase: selA (PSH97_14050).

[Other genes on the map]
PSH97_07210: tRNA-Arg [K14219]
PSH97_10030: tRNA-Asp [K14221]
PSH97_19430: tRNA-Ile [K14227]
PSH97_14060: tRNA-Sec [K14238]

This pathway is Aminoacyl-tRNA biosynthesis - Pseudomonas cucumis.
KEGG pathway pcuc00970
Class: Genetic Information Processing > Translation
